DTTP biosynthesis in Caenorhabditis elegans

Class: Pyrimidine metabolism. Proteins placed by automatic annotation (unreviewed entries).

Other members. Genes: tyms-1 (CELE_Y110A7A.4, Q9N588), Q9Y052
